Organism: Dioscorea dumetorum
Source: MapMan bin assignment (PLAZA 5.0)

Genes assigned to this bin (9):
DDU743G0249, DDU550G0417, DDU613G0624, DDU361G0008, DDU191G0003, DDU666G0001, DDU193G0006, DDU612G0046, DDU274G0197

MapMan bin: Protein modification > phosphorylation > CMGC protein kinase superfamily > protein kinase (DYRK)
Identifier: 18.4.3.3
Parent bin: Protein modification > phosphorylation > CMGC protein kinase superfamily
